Organism: Citrus clementina
Source: MapMan bin assignment (PLAZA 5.0)

Genes assigned to this bin (1):
- LOC18041727 (protein-tyrosine-phosphatase PTP1)

MapMan bin: Protein modification > phosphorylation > protein tyrosine phosphatase (PTP) superfamily > classical PTP phosphatase
Identifier: 18.4.24.1
Parent bin: Protein modification > phosphorylation > protein tyrosine phosphatase (PTP) superfamily
